A KEGG organism pathway
Organism: Kryptolebias marmoratus (mangrove rivulus) (Eukaryotes > Animals > Fishes > other Teleostei)
Derived from the reference map by orthology, which does not show that the pathway is active here.

Reaction sequence 1:
1. Dolichyl phosphate => N-Acetyl-D-glucosaminyldiphosphodolichol. UDP-N-acetyl-alpha-D-glucosamine + Dolichyl phosphate <=> UMP + N-Acetyl-D-glucosaminyldiphosphodolichol (R05969, EC 2.7.8.15). Catalysed by UDP-N-acetylglucosamine--dolichyl-phosphate N-acetylglucosaminephosphotransferase: dpagt1 (108245208).
2. N-Acetyl-D-glucosaminyldiphosphodolichol => N,N'-Chitobiosyldiphosphodolichol. UDP-N-acetyl-D-glucosamine + N-Acetyl-D-glucosaminyldiphosphodolichol <=> UDP + N,N'-Chitobiosyldiphosphodolichol (R05970, EC 2.4.1.141). Catalysed by beta-1,4-N-acetylglucosaminyltransferase: zgc:92907 (108231207), alg13 (108251141); beta-1,4-N-acetylglucosaminyltransferase: alg14 (108234692).
3. N,N'-Chitobiosyldiphosphodolichol => (GlcNAc)2 (Man)1 (PP-Dol)1. GDP-D-mannose + N,N'-Chitobiosyldiphosphodolichol <=> GDP + G00003 (R05972, EC 2.4.1.142). Catalysed by beta-1,4-mannosyltransferase: alg1 (108229762).
4. (GlcNAc)2 (Man)1 (PP-Dol)1 => (GlcNAc)2 (Man)2 (PP-Dol)1. GDP-D-mannose + G00003 <=> GDP + G00004 (R05973, EC 2.4.1.132). Catalysed by alpha-1,3/alpha-1,6-mannosyltransferase: alg2 (108241118).
5. (GlcNAc)2 (Man)2 (PP-Dol)1 => (GlcNAc)2 (Man)3 (PP-Dol)1. GDP-D-mannose + G00004 <=> GDP + G00005 (R06238, EC 2.4.1.257). Catalysed by alpha-1,3/alpha-1,6-mannosyltransferase: alg2.
6. (GlcNAc)2 (Man)3 (PP-Dol)1 => (GlcNAc)2 (Man)4 (PP-Dol)1. G00005 + GDP-D-mannose <=> G10526 + GDP (R06127, EC 2.4.1.131). Catalysed by alpha-1,2-mannosyltransferase: alg11 (108246705), 108248628.
7. (GlcNAc)2 (Man)4 (PP-Dol)1 => (GlcNAc)2 (Man)5 (PP-Dol)1. G10526 + GDP-D-mannose <=> G00006 + GDP (R06128, EC 2.4.1.131). Catalysed by alpha-1,2-mannosyltransferase: alg11, 108248628.
8. (GlcNAc)2 (Man)5 (PP-Dol)1 => (GlcNAc)2 (Man)6 (PP-Dol)1. Dolichyl phosphate D-mannose + G00006 <=> Dolichyl phosphate + G10595 (R06258, EC 2.4.1.258). Catalysed by alpha-1,3-mannosyltransferase: alg3 (108239541).
9. (GlcNAc)2 (Man)6 (PP-Dol)1 => (GlcNAc)2 (Man)7 (PP-Dol)1. Dolichyl phosphate D-mannose + G10595 <=> Dolichyl phosphate + G10596 (R06259, EC 2.4.1.259). Catalysed by alpha-1,2-mannosyltransferase: alg9 (108236893).
10. (GlcNAc)2 (Man)7 (PP-Dol)1 => (GlcNAc)2 (Man)8 (PP-Dol)1. Dolichyl phosphate D-mannose + G10596 <=> Dolichyl phosphate + G10597 (R06260, EC 2.4.1.260). Catalysed by alpha-1,6-mannosyltransferase: alg12 (108240986).
11. (GlcNAc)2 (Man)8 (PP-Dol)1 => (GlcNAc)2 (Man)9 (PP-Dol)1. Dolichyl phosphate D-mannose + G10597 <=> Dolichyl phosphate + G00007 (R06261, EC 2.4.1.261). Catalysed by alpha-1,2-mannosyltransferase: alg9.
12. From the substrate of step 1: Dolichyl phosphate => Dolichyl beta-D-glucosyl phosphate. UDP-glucose + Dolichyl phosphate <=> UDP + Dolichyl beta-D-glucosyl phosphate (R01005, EC 2.4.1.117). Catalysed by dolichyl-phosphate beta-glucosyltransferase: alg5 (108236902).
13. Dolichyl beta-D-glucosyl phosphate + (GlcNAc)2 (Man)9 (PP-Dol)1 => (Glc)1 (GlcNAc)2 (Man)9 (PP-Dol)1. Dolichyl D-glucosyl phosphate + G00007 <=> Dolichyl phosphate + G10598 (R06262, EC 2.4.1.267). Catalysed by alpha-1,3-glucosyltransferase: alg6 (108238379).
14. (Glc)1 (GlcNAc)2 (Man)9 (PP-Dol)1 => (Glc)2 (GlcNAc)2 (Man)9 (PP-Dol)1. Dolichyl D-glucosyl phosphate + G10598 <=> Dolichyl phosphate + G10599 (R06263, EC 2.4.1.265). Catalysed by alpha-1,3-glucosyltransferase: alg8 (108251512).
15. (Glc)2 (GlcNAc)2 (Man)9 (PP-Dol)1 => (Glc)3 (GlcNAc)2 (Man)9 (PP-Dol)1. Dolichyl D-glucosyl phosphate + G10599 <=> Dolichyl phosphate + G00008 (R06264, EC 2.4.1.256). Catalysed by alpha-1,2-glucosyltransferase: alg10 (108244056).

Reaction sequence 2:
1. (GlcNAc)3 (Man)5 (Asn)1 => (GlcNAc)3 (Man)3 (Asn)1. G00013 + 2 H2O <=> G00014 + 2 alpha-D-Mannose (R05984, EC 3.2.1.114). Catalysed by alpha-mannosidase II: 108228395, man2a2 (108239965).
2. (GlcNAc)3 (Man)3 (Asn)1 => (GlcNAc)4 (Man)3 (Asn)1. UDP-N-acetyl-D-glucosamine + G00014 <=> UDP + G00015 (R05985, EC 2.4.1.143). Catalysed by alpha-1,6-mannosyl-glycoprotein beta-1,2-N-acetylglucosaminyltransferase: mgat2 (108231761), si:ch73-91k6.2 (108245450).
3. (GlcNAc)4 (Man)3 (Asn)1 => (GlcNAc)5 (Man)3 (Asn)1. UDP-N-acetyl-D-glucosamine + G00015 <=> UDP + G00019 (R05986, EC 2.4.1.144). Catalysed by beta-1,4-mannosyl-glycoprotein beta-1,4-N-acetylglucosaminyltransferase: mgat3b (108230131).
4. From the product of step 2: (GlcNAc)4 (Man)3 (Asn)1 => (GlcNAc)5 (Man)3 (Asn)1. UDP-N-acetyl-D-glucosamine + G00015 <=> UDP + G00020 (R05987, EC 2.4.1.145). Catalysed by alpha-1,3-mannosylglycoprotein beta-1,4-N-acetylglucosaminyltransferase A/B: mgat4a (108232494), 108240004, mgat4b (108251404).
5. (GlcNAc)5 (Man)3 (Asn)1 => (GlcNAc)6 (Man)3 (Asn)1. UDP-N-acetyl-D-glucosamine + G00020 <=> UDP + G00021 (R05991, EC 2.4.1.155). Catalysed by alpha-1,3(6)-mannosylglycoprotein beta-1,6-N-acetyl-glucosaminyltransferase: 108238485, mgat5 (108246486); mannosyl alpha-1,6-glycoprotein beta-1,6-N-acetyl-glucosaminyltransferase, isozyme B: 108242934.
6. (GlcNAc)6 (Man)3 (Asn)1 => (GlcNAc)7 (Man)3 (Asn)1. UDP-N-acetyl-D-glucosamine + G00021 <=> UDP + G00022 (R05992, EC 2.4.1.201). Catalysed by alpha-1,3-mannosylglycoprotein beta-1,4-N-acetylglucosaminyltransferase C: 108244220, mgat4c (108244231), zgc:101663 (108249187).
7. From the product of step 2: (GlcNAc)4 (Man)3 (Asn)1 => Core fucose. GDP-L-fucose + G00015 <=> GDP + Core fucose (R05988, EC 2.4.1.68). Catalysed by glycoprotein 6-alpha-L-fucosyltransferase: fut8b (108233337).
8. Core fucose => (Gal)2 (GlcNAc)4 (LFuc)1 (Man)3 (Asn)1. 2 UDP-D-galactose + Core fucose <=> 2 UDP + G00017 (R05989, EC 2.4.1.38). Catalysed by beta-1,4-galactosyltransferase 1: 108243995, b4galt1l (108248973), 108249546, 108250944; beta-1,4-galactosyltransferase 2: b4galt2 (108241697); beta-1,4-galactosyltransferase 3: b4galt3 (108235243), si:dkey-199f5.8 (108251055).
9. (Gal)2 (GlcNAc)4 (LFuc)1 (Man)3 (Asn)1 => DS 3. 2 CMP-N-acetylneuraminate + G00017 <=> 2 CMP + DS 3 (R05990, EC 2.4.3.1). Catalysed by beta-galactoside alpha-2,6-sialyltransferase (sialyltransferase 1): 108243592, 108243597.

Reaction sequence 3:
1. (Glc)3 (GlcNAc)2 (Man)9 (Asn)1 => (Glc)2 (GlcNAc)2 (Man)9 (Asn)1. H2O + G00009 <=> beta-D-Glucose + G00171 (R05979, EC 3.2.1.106). Catalysed by mannosyl-oligosaccharide glucosidase: mogs (108231066).
2. (Glc)2 (GlcNAc)2 (Man)9 (Asn)1 => (Glc)1 (GlcNAc)2 (Man)9 (Asn)1. H2O + G00171 <=> D-Glucose + G00010 (R05980, EC 3.2.1.207). Catalysed by mannosyl-oligosaccharide alpha-1,3-glucosidase: ganabb (108231381).
3. (Glc)1 (GlcNAc)2 (Man)9 (Asn)1 => (GlcNAc)2 (Man)9 (Asn)1. H2O + G00010 <=> D-Glucose + G00011 (R05981, EC 3.2.1.207). Catalysed by mannosyl-oligosaccharide alpha-1,3-glucosidase: ganabb.
4. (GlcNAc)2 (Man)9 (Asn)1 => (GlcNAc)2 (Man)8 (Asn)1. H2O + G00011 <=> D-Mannose + G10694 (R06722, EC 3.2.1.209). Catalysed by endoplasmic reticulum Man9GlcNAc2 1,2-alpha-mannosidase: man1b1a (108241416), man1b1b (108245625).
5. (GlcNAc)2 (Man)8 (Asn)1 => (GlcNAc)2 (Man)5 (Asn)1. G10694 + 3 H2O <=> G00012 + 3 D-Mannose (R12479, EC 3.2.1.113). Catalysed by mannosyl-oligosaccharide alpha-1,2-mannosidase: 108240356, man1a1 (108244885), man1a2 (108247704).

Further reactions:
  (Glc)3 (GlcNAc)2 (Man)9 (PP-Dol)1 + Protein asparagine => Dolichyl diphosphate + (Glc)3 (GlcNAc)2 (Man)9 (Asn)1. Protein asparagine + G00008 <=> Dolichyl diphosphate + G00009 (R05976, EC 2.4.99.18). Catalysed by dolichyl-diphosphooligosaccharide---protein glycosyltransferase subunit 4: ost4 (108231803); dolichyl-diphosphooligosaccharide---protein glycosyltransferase: 108240668, stt3a (108244714), 108247747; dolichyl-diphosphooligosaccharide---protein glycosyltransferase subunit 1 (ribophorin I): rpn1 (108241163); dolichyl-diphosphooligosaccharide---protein glycosyltransferase subunit 2 (ribophorin II): rpn2 (108251000); dolichyl-diphosphooligosaccharide---protein glycosyltransferase subunit DAD1/OST2: dad1 (108238613); dolichyl-diphosphooligosaccharide---protein glycosyltransferase subunit DDOST/WBP1: ddost (108233049); dolichyl-diphosphooligosaccharide---protein glycosyltransferase subunit MAGT1/TUSC3: tusc3 (108241447), 108250575; oligosaccharyltransferase complex subunit OSTC: ostc (108234829); transmembrane protein 258: tmem258 (108229868); dolichyl-diphosphooligosaccharide--protein glycosyltransferase subunit KCP2: krtcap2 (108241062).
  Dolichol => Dolichyl phosphate. CTP + Dolichol <=> CDP + Dolichyl phosphate (R01018, EC 2.7.1.108). Catalysed by dolichol kinase: dolk (108231005).
  GDP-mannose + Dolichyl phosphate => Dolichyl phosphate D-mannose. GDP-mannose + Dolichyl phosphate <=> GDP + Dolichyl phosphate D-mannose (R01009, EC 2.4.1.83). Catalysed by dolichol-phosphate mannosyltransferase: dpm1 (108246100); dolichol phosphate-mannose biosynthesis regulatory protein: dpm2 (108229479); dolichol-phosphate mannosyltransferase subunit 3: dpm3 (108239468).
  (GlcNAc)2 (Man)5 (Asn)1 => (GlcNAc)3 (Man)5 (Asn)1. UDP-N-acetyl-D-glucosamine + G00012 <=> UDP + G00013 (R05983, EC 2.4.1.101). Catalysed by alpha-1,3-mannosyl-glycoprotein beta-1,2-N-acetylglucosaminyltransferase: mgat1b (108244446), mgat1a (108249853).
  Dolichyl diphosphate => Dolichyl phosphate. Dolichyl diphosphate + H2O <=> Dolichyl phosphate + Orthophosphate (R01004, EC 3.6.1.43). Catalysed by dolichyldiphosphatase: dolpp1 (108230902).
  Polyprenol => Dolichol. Dolichol + NADP+ <=> Polyprenol + NADPH + H+ (R12299, EC 1.3.1.94). Catalysed by 3-oxo-5-alpha-steroid 4-dehydrogenase 3 / polyprenol reductase: srd5a3 (108243377).
  Polyprenol => ditrans,polycis-Polyprenal. Polyprenol + NAD+ <=> ditrans,polycis-Polyprenal + NADH + H+ (R13402, EC 1.1.1.441). Catalysed by polyprenol dehydrogenase [NAD(P)H]: 108240431, dhrsx (108244136).
  ditrans,polycis-Polyprenal => Dolichal. Dolichal + NADP+ <=> ditrans,polycis-Polyprenal + NADPH + H+ (R13444, EC 1.3.1.94). Catalysed by 3-oxo-5-alpha-steroid 4-dehydrogenase 3 / polyprenol reductase: srd5a3.
  Dolichal => Dolichol. Dolichol + NADP+ <=> Dolichal + NADPH + H+ (R13403, EC 1.1.1.441). Catalysed by polyprenol dehydrogenase [NAD(P)H]: 108240431, dhrsx.

Interactions and regulation (reference wiring, genes placed by orthology):
  Key: -> activation, -| inhibition, => induced expression, =| repressed expression, --- binding, -+- dissociation, ..> indirect effect, -/- lost interaction, ... state change.
  man1b1a/man1b1b is linked to man1a1/man1a2/108240356 [MAN1A_C] (relation type not given)
  man1a1/man1a2/108240356 [MAN1A_C] is linked to mgat1b/mgat1a (relation type not given)

Other genes on the map:
  st6gal2a (108232466): beta-galactoside alpha-2,6-sialyltransferase 2 [K00779; EC 2.4.3.1]

This pathway is N-Glycan biosynthesis - Kryptolebias marmoratus (mangrove rivulus).
KEGG pathway kmr00510
Class: Metabolism > Glycan biosynthesis and metabolism

Modules complete in this genome:
  N-glycan precursor biosynthesis (M00055)
  N-glycosylation by oligosaccharyltransferase (M00072)
  N-glycan precursor trimming (M00073)
  N-glycan biosynthesis, complex type (M00075)
